Nucleotide Salvage Pathway in Lentzea guizhouensis DHS C013
Subsystem of EMBL GEMs Lentzea guizhouensis DHS C013, a genome-scale metabolic model of Lentzea guizhouensis DHS C013. It holds 113 reactions and 90 genes.
The model file names no subsystems; reactions are grouped by the subsystem or pathway that their identifiers have in BiGG, VMH, KEGG or MetaCyc, so a group may be only a fragment of its pathway.

1. Adenylate kinase, EC 2.7.4.3
   AMP + ATP <-> 2 ADP  (cytosol)
   Genes: WP_065915979.1

2. Adentylate kinase (GTP), EC 2.7.4.4
   AMP + GTP <-> ADP + GDP  (cytosol)
   Genes: WP_065915979.1

3. Adenylate cyclase, EC 4.6.1.1
   ATP -> CAMP + Diphosphate  (cytosol)
   Genes: WP_065915474.1

4. 3',5'-cyclic-nucleotide phosphodiesterase, EC 3.1.4.53
   CAMP + H2O -> AMP + H+  (cytosol)
   Genes: WP_065917629.1 or WP_083268459.1

5. ADPribose diphosphatase, EC 3.6.1.13
   ADPribose + H2O -> AMP + 2 H+ + Alpha-D-Ribose 5-phosphate  (cytosol)
   Genes: WP_065916323.1 or WP_065920933.1 or WP_065921599.1 or WP_071812602.1 or WP_083268751.1 or WP_083268863.1 or WP_083269018.1

6. Ap4A synthetase, EC 2.7.7
   2 ATP + H+ -> P1,P4-Bis(5'-adenosyl) tetraphosphate + Diphosphate  (cytosol)
   Genes: WP_065914538.1

7. Ap4A hydrolase, EC 3.6.1.41
   P1,P4-Bis(5'-adenosyl) tetraphosphate + H2O -> 2 ADP + 2 H+  (cytosol)
   Genes: WP_065917530.1

8. ATP amine hydrolysis (spontaneous), EC 3.5.4.18
   ATP + H+ + H2O -> ITP + Ammonium  (cytosol)
   Genes: none (spontaneous)

9. Adentylate kinase (ITP)
   AMP + ITP <-> ADP + IDP  (cytosol)
   Genes: WP_065915979.1

10. Nucleoside-triphosphatase (ITP), EC 3.6.1.5
   H2O + ITP -> H+ + IDP + Phosphate  (cytosol)
   Genes: WP_065916268.1

11. Nucleoside triphosphate pyrophosphorylase (itp), EC 3.6.1.8
   H2O + ITP -> H+ + IMP + Diphosphate  (cytosol)
   Genes: WP_065914117.1

12. 5'-nucleotidase (IMP), EC 3.1.3.5
   H2O + IMP -> Inosine + Phosphate  (cytosol)
   Genes: WP_065914192.1

13. Inosine hydrolase, EC 3.2.2.8
   H2O + Inosine -> Hypoxanthine + D-Ribose  (cytosol)
   Genes: WP_083268768.1

14. Hypoxanthine dehydrogenase, EC 1.17.1.4
   H2O + Hypoxanthine + NAD+ -> H+ + NADH + Xanthine  (cytosol)
   Genes: WP_065913186.1 or WP_065915043.1 or WP_065917505.1

15. Purine-nucleoside phosphorylase (Xanthosine), EC 2.4.2.1
   Phosphate + Xanthosine <-> Alpha-D-Ribose 1-phosphate + Xanthine  (cytosol)
   Genes: WP_065916163.1

16. Purine-nucleoside phosphorylase (Adenosine), EC 2.4.2.1
   Adenosine + Phosphate <-> Adenine + Alpha-D-Ribose 1-phosphate  (cytosol)
   Genes: WP_065916163.1

17. Adenine deaminase, EC 3.5.4.2
   Adenine + H+ + H2O -> Hypoxanthine + Ammonium  (cytosol)
   Genes: WP_065918187.1 or WP_065920831.1

18. Hypoxanthine phosphoribosyltransferase (Hypoxanthine), EC 2.4.2.8
   Hypoxanthine + 5-Phospho-alpha-D-ribose 1-diphosphate -> IMP + Diphosphate  (cytosol)
   Genes: WP_065915177.1

19. Purine-nucleoside phosphorylase (Inosine), EC 2.4.2.15
   Inosine + Phosphate <-> Hypoxanthine + Alpha-D-Ribose 1-phosphate  (cytosol)
   Genes: WP_065916163.1

20. Purine-nucleoside phosphorylase (Deoxyinosine), EC 2.4.2.4
   Deoxyinosine + Phosphate <-> 2-Deoxy-D-ribose 1-phosphate + Hypoxanthine  (cytosol)
   Genes: WP_065916163.1

21. Purine-nucleoside phosphorylase (Deoxyadenosine), EC 2.4.2.1
   Deoxyadenosine + Phosphate <-> 2-Deoxy-D-ribose 1-phosphate + Adenine  (cytosol)
   Genes: WP_065916163.1

22. Purine-nucleoside phosphorylase (Deoxyguanosine), EC 2.4.2.4
   Deoxyguanosine + Phosphate <-> 2-Deoxy-D-ribose 1-phosphate + Guanine  (cytosol)
   Genes: WP_065916163.1

23. Thymidine phosphorylase, EC 2.4.2.4
   Phosphate + Thymidine <-> 2-Deoxy-D-ribose 1-phosphate + Thymine  (cytosol)
   Genes: WP_065916126.1

24. Guanine deaminase, EC 3.5.4.3
   Guanine + H+ + H2O -> Ammonium + Xanthine  (cytosol)
   Genes: WP_065917504.1 or WP_065919211.1 or WP_065920045.1

25. Xanthine dehydrogenase, EC 1.17.1.4
   H2O + NAD+ + Xanthine -> H+ + NADH + Urate  (cytosol)
   Genes: WP_065913186.1 or WP_065915043.1 or WP_065917505.1 or WP_083268587.1

26. Guanine phosphoribosyltransferase, EC 2.4.2.8
   Guanine + 5-Phospho-alpha-D-ribose 1-diphosphate -> GMP + Diphosphate  (cytosol)
   Genes: WP_065917297.1

27. Guanylate kinase (GMP:ATP), EC 2.7.4.8
   ATP + GMP <-> ADP + GDP  (cytosol)
   Genes: WP_065917356.1 or WP_065920512.1

28. 5'-nucleotidase (GMP), EC 3.1.3.5
   GMP + H2O -> Guanosine + Phosphate  (cytosol)
   Genes: WP_065914192.1 or WP_065917330.1

29. Purine-nucleoside phosphorylase (Guanosine), EC 2.4.2.15
   Guanosine + Phosphate <-> Guanine + Alpha-D-Ribose 1-phosphate  (cytosol)
   Genes: WP_065916163.1

30. Adenine phosphoribosyltransferase, EC 2.4.2.8
   Adenine + 5-Phospho-alpha-D-ribose 1-diphosphate -> AMP + Diphosphate  (cytosol)
   Genes: WP_065917297.1

31. Cytosine deaminase, EC 3.5.4.1
   Cytosine + H+ + H2O -> Ammonium + Uracil  (cytosol)
   Genes: WP_065915316.1 or WP_083268865.1

32. Pyrimidine oxygenase
   H+ + NADH + O2 + Uracil -> NAD+ + Ureidoacrylate peracid  (cytosol)
   Genes: (WP_065916345.1 and WP_065918261.1) or (WP_065916345.1 and WP_065921567.1)

33. Peroxyureidoacrylate hydrolase, EC 3.5.1.110
   H2O + Ureidoacrylate peracid -> Carbamate + H+ + Peroxyaminoacrylate  (cytosol)
   Genes: WP_065920471.1

34. Carbamate deaminase, EC 4.2.1.104
   Carbamate + 2 H+ -> CO2 + Ammonium  (cytosol)
   Genes: none (spontaneous)

35. Peroxyaminoacrylate reductase
   NADH + Peroxyaminoacrylate -> 3-Aminoacrylate + H2O + NAD+  (cytosol)

36. 3-aminoacrylate hydrolase, EC 3.5.1.-
   3-Aminoacrylate + H+ + H2O -> Malonate semialdehyde + Ammonium  (cytosol)
   Genes: WP_065914539.1 or WP_065917397.1

37. Uracil phosphoribosyltransferase, EC 2.4.2.9
   5-Phospho-alpha-D-ribose 1-diphosphate + Uracil -> Diphosphate + UMP  (cytosol)
   Genes: WP_065916154.1 or WP_065920519.1 or WP_065920865.1

38. 5'-nucleotidase (UMP), EC 3.1.3.5
   H2O + UMP -> Phosphate + Uridine  (cytosol)
   Genes: WP_065914192.1 or WP_065916614.1 or WP_065917330.1 or WP_083268033.1

39. Uridine kinase  ATPUridine, EC 2.7.1.48
   ATP + Uridine -> ADP + H+ + UMP  (cytosol)
   Genes: WP_065915664.1 or WP_065920865.1

40. UMP kinase, EC 2.7.4.4
   ATP + UMP <-> ADP + UDP  (cytosol)
   Genes: WP_065916703.1 or WP_065920724.1

41. Uridine kinase (GTP:Uridine), EC 2.7.1.48
   GTP + Uridine -> GDP + H+ + UMP  (cytosol)
   Genes: WP_065915664.1 or WP_065920865.1

42. Cytidylate kinase (CMP), EC 2.7.4.25
   ATP + CMP <-> ADP + CDP  (cytosol)
   Genes: WP_065920724.1

43. Nucleoside-diphosphate kinase (ATP:CDP), EC 2.7.4.6
   ATP + CDP <-> ADP + CTP  (cytosol)
   Genes: WP_065913861.1 or WP_065917795.1

44. Nucleoside-triphosphatase (CTP), EC 3.6.1.5
   CTP + H2O -> CDP + H+ + Phosphate  (cytosol)
   Genes: WP_065916268.1

45. Ribonucleoside-diphosphate reductase (CDP), EC 1.17.4.1
   CDP + Reduced thioredoxin -> DCDP + H2O + Oxidized thioredoxin  (cytosol)
   Genes: WP_053732153.1 or WP_065913410.1 or WP_065917367.1 or (WP_083268656.1 and WP_083269012.1)

46. Cytidylate kinase (dCMP), EC 2.7.4.25
   ATP + DCMP <-> ADP + DCDP  (cytosol)
   Genes: WP_065920724.1

47. Nucleoside-diphosphate kinase (ATP:dCDP), EC 2.7.4.6
   ATP + DCDP <-> ADP + DCTP  (cytosol)
   Genes: WP_065913861.1 or WP_065917795.1

48. DCTP deaminase, EC 3.5.4.13
   DCTP + H+ + H2O -> DUTP + Ammonium  (cytosol)
   Genes: WP_065915631.1

49. DUTP diphosphatase, EC 3.6.1.23
   DUTP + H2O -> DUMP + H+ + Diphosphate  (cytosol)
   Genes: WP_065913344.1

50. 5'-nucleotidase (dUMP), EC 3.1.3.89
   DUMP + H2O -> Deoxyuridine + Phosphate  (cytosol)
   Genes: WP_065914192.1 or WP_065916614.1 or WP_065917330.1 or WP_083268033.1

51. Deoxyuridine kinase (ATP:Deoxyuridine), EC 2.7.1.21
   ATP + Deoxyuridine -> ADP + DUMP + H+  (cytosol)
   Genes: WP_065919116.1

52. Thymidylate synthase, EC 2.1.1.45
   DUMP + 5,10-Methylenetetrahydrofolate -> 7,8-Dihydrofolate + DTMP  (cytosol)
   Genes: WP_065916798.1 or WP_065920631.1

53. DTMP kinase, EC 2.7.4.9
   ATP + DTMP <-> ADP + DTDP  (cytosol)
   Genes: WP_065915200.1 or WP_065916249.1

54. Nucleoside-diphosphate kinase (ATP:dTDP), EC 2.7.4.6
   ATP + DTDP <-> ADP + DTTP  (cytosol)
   Genes: WP_065913861.1 or WP_065917795.1

55. Nucleoside triphosphate pyrophosphorylase (dttp), EC 3.6.1.19
   DTTP + H2O -> DTMP + H+ + Diphosphate  (cytosol)
   Genes: WP_083267904.1

56. 5'-nucleotidase (dTMP), EC 3.1.3.89
   DTMP + H2O -> Phosphate + Thymidine  (cytosol)
   Genes: WP_065914192.1 or WP_065916614.1 or WP_065917330.1 or WP_083268033.1

57. Thymidine kinase (ATP:thymidine), EC 2.7.1.21
   ATP + Thymidine -> ADP + DTMP + H+  (cytosol)
   Genes: WP_065919116.1

58. Nucleoside-diphosphate kinase (ATP:dUDP), EC 2.7.4.6
   ATP + DUDP <-> ADP + DUTP  (cytosol)
   Genes: WP_065913861.1 or WP_065917795.1

59. Nucleoside triphosphate pyrophosphorylase (dctp), EC 3.6.1.65
   DCTP + H2O -> DCMP + H+ + Diphosphate  (cytosol)
   Genes: WP_065914022.1 or WP_083267904.1 or WP_083268073.1 or WP_083268751.1

60. 5'-nucleotidase (dCMP), EC 3.1.3.89
   DCMP + H2O -> Deoxycytidine + Phosphate  (cytosol)
   Genes: WP_065914192.1 or WP_065917330.1

61. Deoxycytidine deaminase, EC 3.5.4.5
   Deoxycytidine + H+ + H2O -> Deoxyuridine + Ammonium  (cytosol)

62. Nucleoside triphosphate pyrophosphorylase (ctp), EC 3.6.1.8
   CTP + H2O -> CMP + H+ + Diphosphate  (cytosol)
   Genes: WP_065914022.1 or WP_083267904.1 or WP_083268073.1 or WP_083268751.1

63. Ribonucleoside-triphosphate reductase (CTP) (flavodoxin)
   CTP + Flavodoxin (reduced) - obsolete -> DCTP + H2O + Flavodoxin (oxidized) - obsolete  (cytosol)

64. Diguanylate cyclase
   2 GTP -> 2 Diphosphate + Cyclic diguanosine monophosphate  (cytosol)
   Genes: WP_065914917.1 or WP_065915499.1 or WP_065917290.1 or WP_065917629.1 or WP_065918675.1 or WP_065919106.1 or WP_065919449.1 or WP_065919450.1 or WP_065920242.1 or WP_065920276.1 or WP_065921105.1 or WP_065921169.1 or WP_065921211.1 or WP_065921688.1

65. GTP diphosphohydrolase, EC 3.6.1.5
   GTP + 2 H2O -> GMP + 2 H+ + 2 Phosphate  (cytosol)
   Genes: WP_065917299.1

66. GTP amine hydrolysis (spontaneous)
   GTP + H+ + H2O -> Ammonium + XTP  (cytosol)
   Genes: none (spontaneous)

67. Nucleoside triphosphate pyrophosphorylase (xtp), EC 3.6.1.66
   H2O + XTP -> H+ + Diphosphate + Xanthosine 5'-phosphate  (cytosol)
   Genes: WP_065914117.1

68. 5'-nucleotidase (XMP), EC 3.1.3.5
   H2O + Xanthosine 5'-phosphate -> Phosphate + Xanthosine  (cytosol)
   Genes: WP_065914192.1 or WP_065917330.1

69. Xanthosine hydrolase, EC 3.2.2.1
   H2O + Xanthosine -> D-Ribose + Xanthine  (cytosol)
   Genes: WP_083268768.1

70. Guanylate cyclase, EC 4.6.1.2
   GTP -> 3',5'-Cyclic GMP + Diphosphate  (cytosol)
   Genes: WP_065915474.1

71. 3',5'-cyclic-nucleotide phosphodiesterase, EC 3.1.4.35
   3',5'-Cyclic GMP + H2O -> GMP + H+  (cytosol)
   Genes: WP_083268459.1

72. Linear diguanylate phosphodiesterase
   H2O + 5-Phosphoguanylyl(3->5)guanosine -> 2 GMP + H+  (cytosol)

73. Nucleoside-diphosphate kinase (ATP:GDP), EC 2.7.4.6
   ATP + GDP <-> ADP + GTP  (cytosol)
   Genes: WP_065913861.1 or WP_065917795.1

74. Nucleoside-diphosphate kinase (ATP:UDP), EC 2.7.4.6
   ATP + UDP <-> ADP + UTP  (cytosol)
   Genes: WP_065913861.1 or WP_065917795.1

75. Nucleoside triphosphate pyrophosphorylase (utp), EC 3.6.1.8
   H2O + UTP -> H+ + Diphosphate + UMP  (cytosol)
   Genes: WP_083267904.1

76. Nicotinate-nucleotide adenylyltransferase, EC 2.7.7.18
   ATP + H+ + Nicotinate D-ribonucleotide <-> Deamino-NAD+ + Diphosphate  (cytosol)
   Genes: WP_071812526.1

77. 5'-nucleotidase (XMP), EC 3.1.3.5
   H2O + Xanthosine 5'-phosphate -> Phosphate + Xanthosine  (periplasm)
   Genes: WP_065915348.1

78. 5'-nucleotidase (IMP), EC 3.1.3.5
   H2O + IMP -> Inosine + Phosphate  (periplasm)
   Genes: WP_065915348.1

79. 5'-nucleotidase (UMP), EC 3.1.3.5
   H2O + UMP -> Phosphate + Uridine  (periplasm)
   Genes: WP_065915348.1

80. 5'-nucleotidase (dCMP), EC 3.1.3.89
   DCMP + H2O -> Deoxycytidine + Phosphate  (periplasm)
   Genes: WP_065915348.1

81. 5'-nucleotidase (CMP), EC 3.1.3.91
   CMP + H2O -> Cytidine + Phosphate  (cytosol)
   Genes: WP_065914192.1 or WP_065917330.1

82. Cytidine deaminase, EC 3.5.4.5
   Cytidine + H+ + H2O -> Ammonium + Uridine  (cytosol)
   Genes: WP_065916125.1

83. ATP:cytidine 5'-phosphotransferase, EC 2.7.1.48
   ATP + Cytidine -> ADP + CMP + H+  (cytosol)
   Genes: WP_065915664.1 or WP_065920865.1

84. Cytidine kinase (GTP), EC 2.7.1.48
   Cytidine + GTP -> CMP + GDP + H+  (cytosol)
   Genes: WP_065915664.1 or WP_065920865.1

85. 5'-nucleotidase (CMP), EC 3.1.3.91
   CMP + H2O -> Cytidine + Phosphate  (periplasm)
   Genes: WP_065915348.1

86. 5'-nucleotidase (dTMP), EC 3.1.3.89
   DTMP + H2O -> Phosphate + Thymidine  (periplasm)
   Genes: WP_065915348.1

87. 5'-nucleotidase (dAMP), EC 3.1.3.89
   DAMP + H2O -> Deoxyadenosine + Phosphate  (periplasm)
   Genes: WP_065915348.1

88. 5'-nucleotidase (AMP), EC 3.1.3.5
   AMP + H2O -> Adenosine + Phosphate  (cytosol)
   Genes: WP_065914192.1 or WP_065917330.1

89. Adenosine deaminase, EC 3.5.4.4
   Adenosine + H+ + H2O -> Inosine + Ammonium  (cytosol)
   Genes: WP_065916129.1 or WP_065920231.1 or WP_083268690.1

90. Adenosine kinase, EC 2.7.1.74
   Adenosine + ATP -> ADP + AMP + H+  (cytosol)
   Genes: WP_065920773.1

91. 5'-nucleotidase (AMP), EC 3.1.3.5
   AMP + H2O -> Adenosine + Phosphate  (periplasm)
   Genes: WP_065915348.1

92. 5'-nucleotidase (dGMP), EC 3.1.3.89
   DGMP + H2O -> Deoxyguanosine + Phosphate  (periplasm)
   Genes: WP_065915348.1

93. 5'-nucleotidase (GMP), EC 3.1.3.5
   GMP + H2O -> Guanosine + Phosphate  (periplasm)
   Genes: WP_065915348.1

94. Nucleoside-triphosphatase (GTP), EC 3.6.5.6
   GTP + H2O -> GDP + H+ + Phosphate  (cytosol)
   Genes: WP_065916268.1

95. Nucleoside triphosphate pyrophosphorylase (gtp), EC 3.6.1.8
   GTP + H2O -> GMP + H+ + Diphosphate  (cytosol)
   Genes: WP_065920903.1 or WP_083267904.1

96. Nucleoside triphosphate pyrophosphorylase (atp), EC 3.6.1.8
   ATP + H2O -> AMP + H+ + Diphosphate  (cytosol)
   Genes: WP_083267904.1

97. Nucleoside triphosphate tripolyhydrolase
   GTP + H2O -> Guanosine + Inorganic triphosphate  (cytosol)
   Genes: WP_065913754.1

98. Ribonucleoside-diphosphate reductase (ADP), EC 1.17.4.1
   ADP + Reduced thioredoxin -> DADP + H2O + Oxidized thioredoxin  (cytosol)
   Genes: WP_053732153.1 or WP_065913410.1 or WP_065917367.1 or (WP_083268656.1 and WP_083269012.1)

99. Deoxyadenylate kinase, EC 2.7.4.3
   ATP + DAMP <-> ADP + DADP  (cytosol)
   Genes: WP_065915509.1

100. Nucleoside-diphosphate kinase (ATP:dADP), EC 2.7.4.6
   ATP + DADP <-> ADP + DATP  (cytosol)
   Genes: WP_065913861.1 or WP_065917795.1

101. DATP amine hydrolysis (spontaneous)
   DATP + H+ + H2O -> DITP + Ammonium  (cytosol)
   Genes: none (spontaneous)

102. Nucleoside triphosphate pyrophosphorylase (ditp), EC 3.6.1.66
   DITP + H2O -> DIMP + H+ + Diphosphate  (cytosol)
   Genes: WP_065914117.1

103. 5'-nucleotidase (dIMP)
   DIMP + H2O -> Deoxyinosine + Phosphate  (cytosol)
   Genes: WP_065914192.1

104. Nucleoside triphosphate pyrophosphorylase (datp), EC 3.6.1.19
   DATP + H2O -> DAMP + H+ + Diphosphate  (cytosol)
   Genes: WP_083267904.1

105. 5'-nucleotidase (dAMP), EC 3.1.3.89
   DAMP + H2O -> Deoxyadenosine + Phosphate  (cytosol)
   Genes: WP_065914192.1 or WP_065917330.1

106. Deoxyadenosine deaminase, EC 3.5.4.4
   Deoxyadenosine + H+ + H2O -> Deoxyinosine + Ammonium  (cytosol)
   Genes: WP_065920231.1 or WP_083268690.1

107. Ribonucleoside-diphosphate reductase (GDP), EC 1.17.4.1
   GDP + Reduced thioredoxin -> DGDP + H2O + Oxidized thioredoxin  (cytosol)
   Genes: WP_053732153.1 or WP_065913410.1 or WP_065917367.1 or (WP_083268656.1 and WP_083269012.1)

108. Deoxyguanylate kinase (dGMP:ATP), EC 2.7.4.8
   ATP + DGMP <-> ADP + DGDP  (cytosol)
   Genes: WP_065917356.1 or WP_065920512.1

109. Nucleoside-diphosphate kinase (ATP:dGDP), EC 2.7.4.6
   ATP + DGDP <-> ADP + DGTP  (cytosol)
   Genes: WP_065913861.1 or WP_065917795.1

110. Nucleoside triphosphate pyrophosphorylase (dgtp), EC 3.6.1.19
   DGTP + H2O -> DGMP + H+ + Diphosphate  (cytosol)
   Genes: WP_065920903.1 or WP_083267904.1

111. 5'-nucleotidase (dGMP), EC 3.1.3.89
   DGMP + H2O -> Deoxyguanosine + Phosphate  (cytosol)
   Genes: WP_065914192.1 or WP_065917330.1

112. Nucleoside triphosphate tripolyhydrolase, EC 3.1.5.1
   DGTP + H2O -> Deoxyguanosine + Inorganic triphosphate  (cytosol)
   Genes: WP_065913754.1

113. Ribonucleoside-diphosphate reductase (UDP), EC 1.17.4.1
   Reduced thioredoxin + UDP -> DUDP + H2O + Oxidized thioredoxin  (cytosol)
   Genes: WP_053732153.1 or WP_065913410.1 or WP_065917367.1 or (WP_083268656.1 and WP_083269012.1)

Genes: WP_065914539.1, WP_065917397.1, WP_065916129.1, WP_065920231.1, WP_083268690.1, WP_065918187.1, WP_065920831.1, WP_065915979.1, WP_065915474.1, WP_065920773.1, WP_065916323.1, WP_065920933.1, WP_065921599.1, WP_071812602.1, WP_083268751.1, WP_083268863.1, WP_083269018.1, WP_065917297.1, WP_065917530.1, WP_065914538.1, WP_065915316.1, WP_083268865.1, WP_065916125.1, WP_065915664.1, WP_065920865.1, WP_065920724.1, WP_065915509.1, WP_065915631.1, WP_065917356.1, WP_065920512.1, WP_065914917.1, WP_065915499.1, WP_065917290.1, WP_065917629.1, WP_065918675.1, WP_065919106.1, WP_065919449.1, WP_065919450.1, WP_065920242.1, WP_065920276.1, WP_065921105.1, WP_065921169.1, WP_065921211.1, WP_065921688.1, WP_065915200.1, WP_065916249.1, WP_065919116.1, WP_065913344.1, WP_065917299.1, WP_065917504.1, WP_065919211.1, WP_065920045.1, WP_065913186.1, WP_065915043.1, WP_065917505.1, WP_065915177.1, WP_083268768.1, WP_065913861.1, WP_065917795.1, WP_071812526.1, WP_065914192.1, WP_065916614.1, WP_065917330.1, WP_083268033.1, WP_065915348.1, WP_065916268.1, WP_065920903.1, WP_083267904.1, WP_065914117.1, WP_065914022.1, WP_083268073.1, WP_065913754.1, WP_083268459.1, WP_065916163.1, WP_065916345.1, WP_065918261.1, WP_065921567.1, WP_053732153.1, WP_065913410.1, WP_065917367.1, WP_083268656.1, WP_083269012.1, WP_065916126.1, WP_065916798.1, WP_065920631.1, WP_065916703.1, WP_065916154.1, WP_065920519.1, WP_065920471.1, WP_083268587.1